Pathway: Pyrimidine metabolism - Aliarcobacter lanthieri
KEGG pathway alan00240
Organism: Aliarcobacter lanthieri (Prokaryotes > Bacteria > Campylobacterota > Aliarcobacter)
Projected from a reference pathway through KEGG orthologs, so not all of it need apply to this organism.
Class: Metabolism > Nucleotide metabolism

Pyrimidine ribonucleotide biosynthesis, UMP => UDP/UTP,CDP/CTP (module M00052, complete in this genome):
1) UMP <=> UDP. ATP + UMP <=> ADP + UDP (R00158, EC 2.7.4.22). Catalysed by uridylate kinase: pyrH (ALANTH_0661).
2) UDP <=> UTP. ATP + UDP <=> ADP + UTP (R00156, EC 2.7.4.6). Catalysed by nucleoside-diphosphate kinase: ndk (ALANTH_0344).
3) UTP => CTP. ATP + UTP + Ammonia <=> ADP + Orthophosphate + CTP (R00571, EC 6.3.4.2). Catalysed by CTP synthase: pyrG (ALANTH_0116). Alternatively: ATP + UTP + L-Glutamine + H2O <=> ADP + Orthophosphate + CTP + L-Glutamate (R00573, EC 6.3.4.2). Catalysed by CTP synthase: pyrG.
4) CTP <=> CDP. ATP + CDP <=> ADP + CTP (R00570, EC 2.7.4.6). Catalysed by nucleoside-diphosphate kinase: ndk.

Deoxyribonucleotide biosynthesis, ADP/GDP/CDP/UDP => dATP/dGTP/dCTP/dUTP (module M00053, complete in this genome):
1) ADP => dADP. dADP + Thioredoxin disulfide + H2O <=> Thioredoxin + ADP (R02017, EC 1.17.4.1). Catalysed by ribonucleoside-diphosphate reductase alpha chain: nrdA (ALANTH_0027); ribonucleoside-diphosphate reductase beta chain: nrdB (ALANTH_0028).
2) dADP => dATP. ATP + dADP <=> ADP + dATP (R01137, EC 2.7.4.6). Catalysed by nucleoside-diphosphate kinase: ndk.
3) New starting compound: GDP => dGDP. dGDP + Thioredoxin disulfide + H2O <=> GDP + Thioredoxin (R02019, EC 1.17.4.1). Catalysed by ribonucleoside-diphosphate reductase alpha chain: nrdA; ribonucleoside-diphosphate reductase beta chain: nrdB.
4) dGDP => dGTP. ATP + dGDP <=> ADP + dGTP (R01857, EC 2.7.4.6). Catalysed by nucleoside-diphosphate kinase: ndk.
5) New starting compound: CDP => dCDP. dCDP + Thioredoxin disulfide + H2O <=> Thioredoxin + CDP (R02024, EC 1.17.4.1). Catalysed by ribonucleoside-diphosphate reductase alpha chain: nrdA; ribonucleoside-diphosphate reductase beta chain: nrdB.
6) dCDP <=> dCTP. ATP + dCDP <=> ADP + dCTP (R02326, EC 2.7.4.6). Catalysed by nucleoside-diphosphate kinase: ndk.
7) New starting compound: UDP => dUDP. dUDP + Thioredoxin disulfide + H2O <=> Thioredoxin + UDP (R02018, EC 1.17.4.1). Catalysed by ribonucleoside-diphosphate reductase alpha chain: nrdA; ribonucleoside-diphosphate reductase beta chain: nrdB.
8) dUDP <=> dUTP. ATP + dUDP <=> ADP + dUTP (R02331, EC 2.7.4.6). Catalysed by nucleoside-diphosphate kinase: ndk.

De novo pyrimidine biosynthesis, glutamine (+ PRPP) => UMP (module M00051, partly present):
1) L-Glutamine => Carbamoyl phosphate. 2 ATP + L-Glutamine + HCO3- + H2O <=> 2 ADP + Orthophosphate + L-Glutamate + Carbamoyl phosphate (R00575, EC 6.3.5.5). Catalysed by carbamoyl-phosphate synthase large subunit: carB (ALANTH_0825); carbamoyl-phosphate synthase small subunit: carA (ALANTH_0136).
2) Carbamoyl phosphate => N-Carbamoyl-L-aspartate. Carbamoyl phosphate + L-Aspartate <=> Orthophosphate + N-Carbamoyl-L-aspartate (R01397, EC 2.1.3.2). Catalysed by aspartate carbamoyltransferase catalytic subunit: pyrB (ALANTH_0315).
3) N-Carbamoyl-L-aspartate <=> (S)-Dihydroorotate. (S)-Dihydroorotate + H2O <=> N-Carbamoyl-L-aspartate (R01993, EC 3.5.2.3). Catalysed by dihydroorotase: pyrC (ALANTH_0234).
4) (S)-Dihydroorotate <=> Orotate. (S)-Dihydroorotate + Quinone <=> Orotate + Hydroquinone (R01868, EC 1.3.5.2). Catalysed by dihydroorotate dehydrogenase: pyrD (ALANTH_1039).
5) Orotate + 5-Phospho-alpha-D-ribose 1-diphosphate <=> Orotidine 5'-phosphate. Orotidine 5'-phosphate + Diphosphate <=> Orotate + 5-Phospho-alpha-D-ribose 1-diphosphate (R01870, EC 2.4.2.10). Catalysed by orotate phosphoribosyltransferase: pyrE (ALANTH_2180).
6) Orotidine 5'-phosphate => UMP. Orotidine 5'-phosphate <=> UMP + CO2 (R00965, EC 4.1.1.23). Catalysed by orotidine-5'-phosphate decarboxylase: pyrF (ALANTH_1795).

Pyrimidine deoxyribonucleotide biosynthesis, UDP => dTTP (module M00938, partly present):
1) UDP => dUDP. Reaction R02018 (nrdA, nrdB), as in step 7 of module M00053.
2) dUDP <=> dUTP. Reaction R02331 (ndk), as in step 8 of module M00053.
3) dUTP => dUMP. Reaction R02100. No gene is listed for this step.
4) dUMP => dTMP. 5,10-Methylenetetrahydrofolate + dUMP + NADPH + H+ <=> Tetrahydrofolate + dTMP + NADP+ (R06613, EC 2.1.1.148). Catalysed by thymidylate synthase (FAD): thy (ALANTH_2270).
5) dTMP => dTDP. ATP + dTMP <=> ADP + dTDP (R02094, EC 2.7.4.9). Catalysed by dTMP kinase: tmk (ALANTH_1520).
6) dTDP <=> dTTP. ATP + dTDP <=> ADP + dTTP (R02093, EC 2.7.4.6). Catalysed by nucleoside-diphosphate kinase: ndk.

Further reactions:
* UMP => Uridine. UMP + H2O <=> Uridine + Orthophosphate (R00963, EC 3.1.3.5). Catalysed by 5'/3'-nucleotidase: umpG (ALANTH_0110).
* Uridine <=> Uracil. Uridine + Orthophosphate <=> Uracil + alpha-D-Ribose 1-phosphate (R01876, EC 2.4.2.2). Catalysed by purine/pyrimidine-nucleoside phosphorylase: ALANTH_0733.
* dUMP => dUDP. ATP + dUMP <=> ADP + dUDP (R02098, EC 2.7.4.9). Catalysed by dTMP kinase: tmk.
* dUMP => Deoxyuridine. dUMP + H2O <=> Deoxyuridine + Orthophosphate (R02102, EC 3.1.3.5). Catalysed by 5'/3'-nucleotidase: umpG.
* dTMP => Thymidine. dTMP + H2O <=> Thymidine + Orthophosphate (R01569, EC 3.1.3.5). Catalysed by 5'/3'-nucleotidase: umpG.
* Thymidine <=> Thymine + 2-Deoxy-D-ribose 1-phosphate. Thymidine + Orthophosphate <=> Thymine + 2-Deoxy-D-ribose 1-phosphate (R01570, EC 2.4.2.2). Catalysed by purine/pyrimidine-nucleoside phosphorylase: ALANTH_0733.
* dTTP => dTMP. dTTP + H2O <=> dTMP + Diphosphate (R11323, EC 3.6.1.-). Catalysed by nucleoside triphosphate pyrophosphatase: maf (ALANTH_2075).
* UTP => UMP. UTP + H2O <=> UMP + Diphosphate (R00662, EC 3.6.1.-). Catalysed by nucleoside triphosphate pyrophosphatase: maf.
* UTP => dUTP. UTP + Formate <=> dUTP + CO2 + H2O (R11635, EC 1.1.98.6). Catalysed by ribonucleoside-triphosphate reductase (formate): nrdD2 (ALANTH_1248).
* CTP => CMP. CTP + H2O <=> CMP + Diphosphate (R00515, EC 3.6.1.-). Catalysed by nucleoside triphosphate pyrophosphatase: maf.
* Cytosine <=> Cytidine. Cytidine + Orthophosphate <=> Cytosine + alpha-D-Ribose 1-phosphate (R02296, EC 2.4.2.2). Catalysed by purine/pyrimidine-nucleoside phosphorylase: ALANTH_0733.
* CMP => Cytidine. CMP + H2O <=> Cytidine + Orthophosphate (R00511, EC 3.1.3.5). Catalysed by 5'/3'-nucleotidase: umpG.
* dCMP => dUMP. dCMP + H2O <=> dUMP + Ammonia (R01663, EC 3.5.4.12). Catalysed by dCMP deaminase: ALANTH_0043.
* dCMP => Deoxycytidine. dCMP + H2O <=> Deoxycytidine + Orthophosphate (R01664, EC 3.1.3.5). Catalysed by 5'/3'-nucleotidase: umpG.
* 2'-Deoxy-5-hydroxymethylcytidine-5'-diphosphate => 2'-Deoxy-5-hydroxymethylcytidine-5'-triphosphate. 2'-Deoxy-5-hydroxymethylcytidine-5'-diphosphate + ATP <=> 2'-Deoxy-5-hydroxymethylcytidine-5'-triphosphate + ADP (R00139, EC 2.7.4.6). Catalysed by nucleoside-diphosphate kinase: ndk.
* CTP => dCTP. CTP + Formate <=> dCTP + CO2 + H2O (R11636, EC 1.1.98.6). Catalysed by ribonucleoside-triphosphate reductase (formate): nrdD2.
* 2',3'-Cyclic UMP => 3'-UMP. 2',3'-Cyclic UMP + H2O <=> 3'-UMP (R03538, EC 3.1.4.16). Catalysed by 2',3'-cyclic-nucleotide 2'-phosphodiesterase: ALANTH_0475.
* 3'-UMP => Uridine. 3'-UMP + H2O <=> Uridine + Orthophosphate (R01877, EC 3.1.3.6). Catalysed by 5'/3'-nucleotidase: umpG.
* 2',3'-Cyclic CMP => 3'-CMP. 2',3'-Cyclic CMP + H2O <=> 3'-CMP (R03929, EC 3.1.4.16). Catalysed by 2',3'-cyclic-nucleotide 2'-phosphodiesterase: ALANTH_0475.
* 3'-CMP => Cytidine. 3'-CMP + H2O <=> Cytidine + Orthophosphate (R02370, EC 3.1.3.6). Catalysed by 5'/3'-nucleotidase: umpG.

Modules complete in this genome:
* Pyrimidine ribonucleotide biosynthesis, UMP => UDP/UTP,CDP/CTP (M00052)
* Deoxyribonucleotide biosynthesis, ADP/GDP/CDP/UDP => dATP/dGTP/dCTP/dUTP (M00053)
